A KEGG organism pathway
Organism: Oncorhynchus tshawytscha (Chinook salmon) (Eukaryotes > Animals > Fishes > other Teleostei) (part 2 of 2)
Derived from the reference map by orthology, which does not show that the pathway is active here.

## Genes
* 112252543: GTPase KRas isoform X1 [K07827]
* zgc:55558 (112226270): zgc:55558 [K07827]
* kras (112218714): GTPase KRas isoform X1 [K07827]
* rras2 (112249307): ras-related protein R-Ras2 [K07830]
* rras (112261637): ras-related protein R-Ras [K07830]
* 112261648: ras-related protein R-Ras [K07830]
* 112263826: ras-related protein R-Ras2 isoform X1 [K07830]
* 112253803: ras-related protein M-Ras [K07831]
* mrasa (112225639): ras-related protein M-Ras [K07831]
* 112246677: ras-related protein M-Ras-like [K07831]
* 112266533: ras-related protein M-Ras-like [K07831]
* 112220870: rho guanine nucleotide exchange factor 6-like isoform X1 [K05729]
* 112255684: rho guanine nucleotide exchange factor 6-like isoform X1 [K05729]
* 112267269: phosphatidylinositol 4,5-bisphosphate 3-kinase catalytic subunit beta isoform [K00922; EC 2.7.1.153]
* pik3cd (112216060): phosphatidylinositol 4,5-bisphosphate 3-kinase catalytic subunit delta isoform isoform X1 [K00922; EC 2.7.1.153]
* 112260202: phosphatidylinositol 4,5-bisphosphate 3-kinase catalytic subunit alpha isoform [K00922; EC 2.7.1.153]
* 112227144: phosphatidylinositol 4,5-bisphosphate 3-kinase catalytic subunit alpha isoform [K00922; EC 2.7.1.153]
* pik3ca (112251044): phosphatidylinositol 4,5-bisphosphate 3-kinase catalytic subunit alpha isoform isoform X1 [K00922; EC 2.7.1.153]
* zgc:158659 (112265788): phosphatidylinositol 4,5-bisphosphate 3-kinase catalytic subunit alpha isoform [K00922; EC 2.7.1.153]
* 112266167: phosphatidylinositol 4,5-bisphosphate 3-kinase catalytic subunit beta isoform-like [K00922; EC 2.7.1.153]
* 112260699: phosphatidylinositol 3-kinase regulatory subunit gamma [K02649]
* 112250738: phosphatidylinositol 3-kinase regulatory subunit gamma [K02649]
* 112260309: phosphatidylinositol 3-kinase regulatory subunit gamma [K02649]
* 112244626: phosphatidylinositol 3-kinase regulatory subunit gamma isoform X2 [K02649]
* 112252131: phosphatidylinositol 3-kinase regulatory subunit gamma [K02649]
* 112226747: phosphatidylinositol 3-kinase regulatory subunit gamma [K02649]
* 112248937: phosphatidylinositol 3-kinase regulatory subunit alpha [K02649]
* 112230790: phosphatidylinositol 3-kinase regulatory subunit alpha isoform X2 [K02649]
* 112234933: phosphatidylinositol 3-kinase regulatory subunit gamma isoform X1 [K02649]
* 112250872: phosphatidylinositol 3-kinase regulatory subunit gamma isoform X1 [K02649]
* pik3r1 (112220315): phosphatidylinositol 3-kinase regulatory subunit alpha isoform X1 [K02649]
* vav3a (112215524): guanine nucleotide exchange factor VAV [K05730]
* 112230527: guanine nucleotide exchange factor VAV [K05730]
* 112219368: guanine nucleotide exchange factor VAV [K05730]
* 112239456: guanine nucleotide exchange factor VAV [K05730]
* 112241427: guanine nucleotide exchange factor VAV [K05730]
* 112259668: guanine nucleotide exchange factor VAV [K05730]
* 121845884: guanine nucleotide exchange factor VAV [K05730]
* 112231461: rho guanine nucleotide exchange factor TIAM1-like [K05731]
* 112267642: rho guanine nucleotide exchange factor TIAM1 isoform X1 [K05731]
* 112266214: rho guanine nucleotide exchange factor TIAM1-like isoform X1 [K05731]
* araf (112248687): serine/threonine-protein kinase A-Raf [K08845; EC 2.7.11.1]
* 112265332: serine/threonine-protein kinase A-Raf-like isoform X1 [K08845; EC 2.7.11.1]
* 121843711: serine\/threonine-protein kinase B-raf-like [K04365; EC 2.7.11.1]
* raf1a (112215764): raf-1 proto-oncogene, serine/threonine kinase a isoform X1 [K04366; EC 2.7.11.1]
* 112222214: RAF proto-oncogene serine\/threonine-protein kinase [K04366; EC 2.7.11.1]
* mos (112227890): proto-oncogene serine/threonine-protein kinase mos [K04367; EC 2.7.11.1]
* map2k1 (112262497): dual specificity mitogen-activated protein kinase kinase 1 isoform X1 [K04368; EC 2.7.12.2]
* map2k2a (112250875): dual specificity mitogen-activated protein kinase kinase 2 [K04369; EC 2.7.12.2]
* 112231367: dual specificity mitogen-activated protein kinase kinase 2 [K04369; EC 2.7.12.2]
* map2k2b (112237794): dual specificity mitogen-activated protein kinase kinase 2b [K04369; EC 2.7.12.2]
* 112262493: mitogen-activated protein kinase 1 [K04371; EC 2.7.11.24]
* mapk3 (112251950): mitogen-activated protein kinase 1 [K04371; EC 2.7.11.24]
* 112251959: mitogen-activated protein kinase 1 [K04371; EC 2.7.11.24]
* 112237408: mitogen-activated protein kinase 1 [K04371; EC 2.7.11.24]
* 112242516: mitogen-activated protein kinase 1 [K04371; EC 2.7.11.24]
* 112250387: RAC-alpha serine\/threonine-protein kinase isoform X1 [K04456; EC 2.7.11.1]
* 112256640: RAC-alpha serine\/threonine-protein kinase isoform X1 [K04456; EC 2.7.11.1]
* 112225150: RAC-beta serine\/threonine-protein kinase [K04456; EC 2.7.11.1]
* 112261841: RAC-alpha serine\/threonine-protein kinase [K04456; EC 2.7.11.1]
* 112230362: RAC-gamma serine\/threonine-protein kinase [K04456; EC 2.7.11.1]
* akt2 (112265711): RAC-beta serine/threonine-protein kinase [K04456; EC 2.7.11.1]
* akt3a (112224566): RAC-gamma serine/threonine-protein kinase [K04456; EC 2.7.11.1]
* 112265172: RAC-gamma serine\/threonine-protein kinase [K04456; EC 2.7.11.1]
* 112217662: RAC-alpha serine\/threonine-protein kinase isoform X2 [K04456; EC 2.7.11.1]
* 112231417: RAC-beta serine\/threonine-protein kinase-like [K04456; EC 2.7.11.1]
* 112267273: RAC-beta serine\/threonine-protein kinase [K04456; EC 2.7.11.1]
* 112242759: LOW QUALITY PROTEIN: regulator of cell cycle RGCC [K26108]
* 121840387: regulator of cell cycle RGCC-like [K26108]
* rgcc (112225313): regulator of cell cycle RGCC [K26108]
* si:dkey-27i16.2 (112255895): regulator of cell cycle RGCC-like [K26108]
* 112235289: rho guanine nucleotide exchange factor 1-like isoform X1 [K12330]
* 112244209: rho guanine nucleotide exchange factor 1-like isoform X1 [K12330]
* arhgef12b (112228368): rho guanine nucleotide exchange factor 12 isoform X1 [K07532]
* 112258060: rho guanine nucleotide exchange factor 12-like isoform X1 [K07532]
* 112267350: rho guanine nucleotide exchange factor 12 isoform X1 [K07532]
* 112266053: rho guanine nucleotide exchange factor 12 isoform X1 [K07532]
* 112265084: rho GTPase-activating protein 35 [K05732]
* 112257727: rho GTPase-activating protein 35 isoform X1 [K05732]
* 112266677: rho GTPase-activating protein 35 [K05732]
* 112242721: rho GTPase-activating protein 35-like [K05732]
* 112244890: transforming protein RhoA [K04513]
* 112232600: rho-related GTP-binding protein RhoA-C [K04513]
* 112254214: rho-related GTP-binding protein RhoA-D [K04513]
* 112222049: rho-related GTP-binding protein RhoA-C [K04513]
* 112222098: rho-related GTP-binding protein RhoA-B [K04513]
* 112254897: transforming protein RhoA [K04513]
* rhoab (112215853): rho-related GTP-binding protein RhoA-B [K04513]
* 112239905: rho-related GTP-binding protein RhoA-A-like [K04513]
* 112259508: ras-related C3 botulinum toxin substrate 1 [K04392]
* 112239957: ras-related C3 botulinum toxin substrate 1 isoform X1 [K04392]
* 112224481: ras-related C3 botulinum toxin substrate 1 [K04392]
* 112258954: Ras-related C3 botulinum toxin substrate 2 [K07860]
* 112234040: Ras-related C3 botulinum toxin substrate 2 [K07860]
* 112240485: Ras-related C3 botulinum toxin substrate 2 [K07860]
* 112259175: Ras-related C3 botulinum toxin substrate 3 [K07861]
* rac3b (112224482): ras-related C3 botulinum toxin substrate 3 isoform X1 [K07861]
* 112236328: Ras-related C3 botulinum toxin substrate 3 [K07861]
* 112222725: cell division control protein 42 homolog [K04393]
* 112229837: cell division control protein 42 homolog [K04393]
* cdc42 (112254527): cell division control protein 42 homolog isoform X1 [K04393]
* 112218284: cell division control protein 42 homolog isoform X1 [K04393]
* 112221931: cell division control protein 42 homolog isoform X1 [K04393]
* 112264818: cell division control protein 42 homolog isoform X1 [K04393]
* 112237883: cell division control protein 42 homolog [K04393]
* 112216155: cell division control protein 42 homolog isoform X1 [K04393]
* 112234003: LOW QUALITY PROTEIN: serine/threonine-protein kinase PAK 1 [K04409; EC 2.7.11.1]
* 112267001: LOW QUALITY PROTEIN: serine/threonine-protein kinase PAK 1-like [K04409; EC 2.7.11.1]
* pak2b (112250960): serine/threonine-protein kinase PAK 2b isoform X1 [K04410; EC 2.7.11.1]
* 112245139: serine\/threonine-protein kinase PAK 2 isoform X2 [K04410; EC 2.7.11.1]
* 112236105: serine\/threonine-protein kinase PAK 2 isoform X1 [K04410; EC 2.7.11.1]
* 112254024: serine\/threonine-protein kinase PAK 2 isoform X1 [K04410; EC 2.7.11.1]
* 112228863: serine\/threonine-protein kinase PAK 3 isoform X2 [K05733; EC 2.7.11.1]
* 112231277: serine\/threonine-protein kinase PAK 3-like isoform X1 [K05733; EC 2.7.11.1]
* 112265297: serine\/threonine-protein kinase PAK 4 [K05734; EC 2.7.11.1]
* 112266882: serine\/threonine-protein kinase PAK 4 [K05734; EC 2.7.11.1]
* 112217822: serine\/threonine-protein kinase PAK 5-like isoform X1 [K05736; EC 2.7.11.1]
* 112250569: LOW QUALITY PROTEIN: serine\/threonine-protein kinase PAK 5 [K05736; EC 2.7.11.1]
* 112249908: serine\/threonine-protein kinase PAK 6 [K05735; EC 2.7.11.1]
* 112255751: LOW QUALITY PROTEIN: serine\/threonine-protein kinase PAK 6 [K05735; EC 2.7.11.1]
* 112262320: serine\/threonine-protein kinase PAK 6 [K05735; EC 2.7.11.1]
* 112237974: rho guanine nucleotide exchange factor 7 isoform X1 [K13710]
* arhgef7a (112225371): rho guanine nucleotide exchange factor 7a isoform X1 [K13710]
* 112235385: rho guanine nucleotide exchange factor 7 isoform X1 [K13710]
* 112215060: rho guanine nucleotide exchange factor 7-like isoform X1 [K13710]
* 112266072: ARF GTPase-activating protein GIT1 isoform X1 [K05737]
* 112267372: ARF GTPase-activating protein GIT1 isoform X1 [K05737]
* rock1 (112226775): rho-associated protein kinase 1 isoform X1 [K04514; EC 2.7.11.39]
* 112260654: rho-associated protein kinase 1 isoform X1 [K04514; EC 2.7.11.39]
* rock2a (112261645): rho-associated protein kinase 2 isoform X1 [K17388; EC 2.7.11.39]
* 112217395: rho-associated protein kinase 2 [K17388; EC 2.7.11.39]
* 112232894: rho-associated protein kinase 2-like isoform X1 [K17388; EC 2.7.11.39]
* 112249925: rho-associated protein kinase 2-like isoform X1 [K17388; EC 2.7.11.39]
* 112234141: myosin light chain kinase, smooth muscle-like isoform X1 [K00907; EC 2.7.11.18]
* 112223791: myosin light chain kinase, smooth muscle [K00907; EC 2.7.11.18]
* mylk2 (112222068): myosin light chain kinase 2, skeletal/cardiac muscle isoform X1 [K00907; EC 2.7.11.18]
* 112225163: myosin light chain kinase, smooth muscle [K00907; EC 2.7.11.18]
* 112249079: myosin light chain kinase 3 isoform X1 [K00907; EC 2.7.11.18]
* mylk5 (112225996): myosin light chain kinase, smooth muscle isoform X1 [K00907; EC 2.7.11.18]
* 112226830: myosin light chain kinase 3 [K00907; EC 2.7.11.18]
* 112250079: myosin light chain kinase family member 4-like isoform X2 [K00907; EC 2.7.11.18]
* 112260620: myosin light chain kinase 2, skeletal\/cardiac muscle isoform X1 [K00907; EC 2.7.11.18]
* 112251616: myosin light chain kinase family member 4 isoform X2 [K00907; EC 2.7.11.18]
* 112258667: myosin light chain kinase, smooth muscle-like [K00907; EC 2.7.11.18]
* 112263547: myosin light chain kinase 3-like isoform X1 [K00907; EC 2.7.11.18]
* 112259017: serine/threonine-protein phosphatase alpha-2 isoform [K06269; EC 3.1.3.16]
* 112248359: serine/threonine-protein phosphatase PP1-gamma catalytic subunit A [K06269; EC 3.1.3.16]
* ppp1cab (112223856): protein phosphatase 1, catalytic subunit, alpha isozyme b [K06269; EC 3.1.3.16]
* 112260058: serine/threonine-protein phosphatase PP1-beta catalytic subunit isoform X1 [K06269; EC 3.1.3.16]
* 112250506: serine/threonine-protein phosphatase PP1-beta catalytic subunit-like [K06269; EC 3.1.3.16]
* 112258985: serine/threonine-protein phosphatase alpha-2 isoform [K06269; EC 3.1.3.16]
* 112217890: serine/threonine-protein phosphatase PP1-beta catalytic subunit [K06269; EC 3.1.3.16]
* 112214774: serine/threonine-protein phosphatase PP1-beta catalytic subunit isoform X1 [K06269; EC 3.1.3.16]
* 112263044: serine/threonine-protein phosphatase PP1-gamma catalytic subunit A [K06269; EC 3.1.3.16]
* 112238870: protein phosphatase 1 regulatory subunit 12A isoform X1 [K06270]
* zmp:0000001167 (112219159): protein phosphatase 1 regulatory subunit 12A [K06270]
* 112214179: protein phosphatase 1 regulatory subunit 12A-like isoform X1 [K06270]
* 112221953: protein phosphatase 1 regulatory subunit 12B isoform X1 [K12329]
* 112216138: protein phosphatase 1 regulatory subunit 12B isoform X1 [K12329]
* 112245575: protein phosphatase 1 regulatory subunit 12C-like isoform X1 [K17457]
* 112245504: protein phosphatase 1 regulatory subunit 12C isoform X1 [K17457]
* 112215535: myosin regulatory light chain 2, ventricular/cardiac muscle isoform [K10351]
* 112255301: myosin regulatory light chain 2, ventricular/cardiac muscle isoform-like [K10351]
* myl7 (112262626): myosin regulatory light chain 2, atrial isoform [K12754]
* 112214243: myosin regulatory light polypeptide 9 [K12755]
* 112246201: myosin regulatory light polypeptide 9-like [K12755]
* 112257917: myosin regulatory light chain 2, ventricular/cardiac muscle isoform-like [K12756]
* 112228530: myosin regulatory light chain 2, ventricular/cardiac muscle isoform isoform X2 [K12756]
* 112215662: myosin regulatory light polypeptide 9 [K12757]
* myl12.1 (112227962): myosin regulatory light polypeptide 9 [K12757]
* 112259027: myosin regulatory light chain 2, skeletal muscle isoform type 2 [K12758]
* 112258967: myosin regulatory light chain 2, skeletal muscle isoform type 2 [K12758]
* 112263934: myosin regulatory light chain 2, skeletal muscle isoform-like [K12758]
* mylpfb (112223872): myosin regulatory light chain 2, skeletal muscle isoform isoform X2 [K12758]
* 112258730: myosin-10-like isoform X1 [K10352]
* 112258842: myosin-10 isoform X1 [K10352]
* 112263717: myosin-11 isoform X1 [K10352]
* 112263846: myosin-10 isoform X3 [K10352]
* myh9a (112263894): myosin-9 isoform X1 [K10352]
* 112230095: myosin-11 isoform X1 [K10352]
* 112226307: myosin-9-like isoform X1 [K10352]
* 112230112: myosin-9-like isoform X1 [K10352]
* 112230268: myosin-10 isoform X1 [K10352]
* 112258853: myosin-9-like isoform X1 [K10352]
* 112235885: LOW QUALITY PROTEIN: protein diaphanous homolog 1-like [K05740]
* 112256125: LOW QUALITY PROTEIN: protein diaphanous homolog 1 [K05740]
* 112256388: LOW QUALITY PROTEIN: protein diaphanous homolog 2 [K05741]
* diaph2 (112221093): LOW QUALITY PROTEIN: protein diaphanous homolog 2 [K05741]
* 112246138: sodium/hydrogen exchanger 1 [K05742]
* slc9a1b (112229545): Na(+)/H(+) exchanger beta isoform X1 [K05742]
* 112223053: sodium/hydrogen exchanger 1 [K05742]
* pip5k1ca (112250823): phosphatidylinositol 4-phosphate 5-kinase type-1 gamma isoform X1 [K00889; EC 2.7.1.68]
* 112227340: phosphatidylinositol 4-phosphate 5-kinase type-1 gamma isoform X1 [K00889; EC 2.7.1.68]
* 112260798: phosphatidylinositol 4-phosphate 5-kinase type-1 gamma isoform X1 [K00889; EC 2.7.1.68]
* pip5k1ba (112220399): phosphatidylinositol-4-phosphate 5-kinase, type I, beta a isoform X1 [K00889; EC 2.7.1.68]
* 112252223: phosphatidylinositol 4-phosphate 5-kinase type-1 gamma isoform X4 [K00889; EC 2.7.1.68]
* pip5k1bb (112248588): phosphatidylinositol 4-phosphate 5-kinase type-1 beta [K00889; EC 2.7.1.68]
* 112263935: phosphatidylinositol 4-phosphate 5-kinase type-1 beta [K00889; EC 2.7.1.68]
* 112230514: phosphatidylinositol 4-phosphate 5-kinase type-1 beta-like [K00889; EC 2.7.1.68]
* 112266614: phosphatidylinositol 4-phosphate 5-kinase type-1 alpha isoform X1 [K00889; EC 2.7.1.68]
* 112235378: LOW QUALITY PROTEIN: phosphatidylinositol 4-phosphate 5-kinase type-1 alpha-like [K00889; EC 2.7.1.68]
* 121846138: phosphatidylinositol 4-phosphate 5-kinase type-1 alpha-like isoform X1 [K00889; EC 2.7.1.68]
* 112245672: phosphatidylinositol 5-phosphate 4-kinase type-2 beta-like [K00920; EC 2.7.1.149]
* pip4k2aa (112215477): phosphatidylinositol 5-phosphate 4-kinase type-2 alpha isoform X1 [K00920; EC 2.7.1.149]
* pip4k2ca (112221741): phosphatidylinositol 5-phosphate 4-kinase type-2 gamma [K00920; EC 2.7.1.149]
* 112216340: phosphatidylinositol 5-phosphate 4-kinase type-2 gamma isoform X1 [K00920; EC 2.7.1.149]
* 112264471: phosphatidylinositol 5-phosphate 4-kinase type-2 beta isoform X2 [K00920; EC 2.7.1.149]
* 112216371: phosphatidylinositol 5-phosphate 4-kinase type-2 gamma isoform X1 [K00920; EC 2.7.1.149]
* 112225608: 1-phosphatidylinositol 3-phosphate 5-kinase isoform X5 [K00921; EC 2.7.1.150]
* 112238212: 1-phosphatidylinositol 3-phosphate 5-kinase isoform X1 [K00921; EC 2.7.1.150]
* 112237570: LIM domain kinase 1 isoform X2 [K05743; EC 2.7.11.1]
* 112267047: LIM domain kinase 1-like isoform X1 [K05743; EC 2.7.11.1]
* 112248520: LIM domain kinase 2 isoform X1 [K05744; EC 2.7.11.1]
* 112248521: LIM domain kinase 2 isoform X1 [K05744; EC 2.7.11.1]
* 112222503: brain-specific angiogenesis inhibitor 1-associated protein 2 isoform X1 [K05627]
* baiap2b (112257720): brain-specific angiogenesis inhibitor 1-associated protein 2 isoform X1 [K05627]
* zgc:158689 (112234870): brain-specific angiogenesis inhibitor 1-associated protein 2 [K05627]
* 112235941: brain-specific angiogenesis inhibitor 1-associated protein 2 isoform X1 [K05627]
* 112237995: brain-specific angiogenesis inhibitor 1-associated protein 2 isoform X1 [K05627]
* 112217643: LOW QUALITY PROTEIN: protein enabled homolog [K05746]
* wasla (112220150): LOW QUALITY PROTEIN: neural Wiskott-Aldrich syndrome protein [K23612]
* si:dkey-197j19.6 (112254632): neural Wiskott-Aldrich syndrome protein isoform X1 [K23612]
* wasf2 (112264497): LOW QUALITY PROTEIN: wiskott-Aldrich syndrome protein family member 2 [K05748]
* cyfip2 (112257014): cytoplasmic FMR1-interacting protein 2 [K05749]
* 112220558: cytoplasmic FMR1-interacting protein 2 [K05749]
* 112236278: LOW QUALITY PROTEIN: cytoplasmic FMR1-interacting protein 1 homolog [K05749]
* 112253244: cytoplasmic FMR1-interacting protein 1 homolog isoform X1 [K05749]
* 112239285: nck-associated protein 1 isoform X1 [K05750]
* nckap1l (112236941): nck-associated protein 1-like isoform X1 [K05750]
* nckap1 (112225550): nck-associated protein 1 isoform X1 [K05750]
* 112232500: nck-associated protein 1-like isoform X1 [K05750]
* 112253812: abl interactor 2 isoform X1 [K05751]
* 112266523: LOW QUALITY PROTEIN: abl interactor 2 [K05751]
* 121846223: abl interactor 2-like isoform X1 [K05751]
* 112254639: probable protein BRICK1 [K05752]
* 112217152: probable protein BRICK1 [K05752]
* 112221051: probable protein BRICK1-A [K05752]
* 112232986: LOW QUALITY PROTEIN: wiskott-Aldrich syndrome protein family member 1-like [K05753]
* 112217790: LOW QUALITY PROTEIN: wiskott-Aldrich syndrome protein family member 1-like [K05753]
* 112259863: actin-related protein 2 [K17260]
* 112253209: actin-related protein 2-A isoform X1 [K17260]
* 112214597: actin-related protein 2 isoform X1 [K17260]
* 112230378: actin-related protein 2-A [K17260]
* actr2a (112265339): actin-related protein 2-A [K17260]
* 112225107: actin-related protein 3 [K18584]
* 112253835: actin-related protein 3 isoform X1 [K18584]
* actr3b (112233579): actin-related protein 3B [K18584]
* 112266485: actin-related protein 3 [K18584]
* 112235067: actin-related protein 3 [K18584]
* zgc:86896 (112236329): actin-related protein 2/3 complex subunit 1A-A isoform X1 [K05757]
* 112242426: actin-related protein 2/3 complex subunit 1A-like isoform X1 [K05757]
* 121844557: actin-related protein 2/3 complex subunit 1B-like isoform X1 [K05757]
* 121844559: LOW QUALITY PROTEIN: actin-related protein 2/3 complex subunit 1A-like [K05757]
* 121844671: actin-related protein 2/3 complex subunit 1A isoform X1 [K05757]
* 112266320: actin-related protein 2/3 complex subunit 2-B [K05758]
* 112266330: actin-related protein 2/3 complex subunit 2-B [K05758]
* 112230932: actin-related protein 2/3 complex subunit 3-B [K05756]
* 112220373: actin-related protein 2/3 complex subunit 3-B [K05756]
* 112254411: actin-related protein 2/3 complex subunit 4 [K05755]
* 112254628: actin-related protein 2/3 complex subunit 4 [K05755]
* 112219444: actin-related protein 2/3 complex subunit 4 [K05755]
* arpc4 (112217343): actin-related protein 2/3 complex subunit 4 [K05755]
* 112260346: actin-related protein 2/3 complex subunit 5 [K05754]
* 112234547: actin-related protein 2/3 complex subunit 5-like protein [K05754]
* arpc5b (112251395): actin-related protein 2/3 complex subunit 5b [K05754]
* 112227068: actin-related protein 2/3 complex subunit 5 [K05754]
* 112220059: actin-related protein 2/3 complex subunit 5-like protein [K05754]
* 112240903: LOW QUALITY PROTEIN: actin, cytoplasmic 1 [K05692]
* 112240902: actin, cytoplasmic 1 [K05692]
* 121844290: actin, cytoplasmic 1-like [K05692]
* 112260209: profilin-2 isoform X1 [K05759]
* pfn4 (112261161): profilin-4 [K05759]
* 112235961: profilin-2 isoform X1 [K05759]
* 112220615: profilin-3 [K05759]
* pfn2a (112227150): profilin 2a isoform X1 [K05759]
* 112250578: profilin-1-like [K05759]
* 112251996: profilin-2-like [K05759]
* 112263036: paxillin [K05760]
* 112254785: paxillin [K05760]
* 112248400: paxillin [K05760]
* 112215542: paxillin [K05760]
* ezrb (112249838): ezrin b [K08007]
* 112235863: ezrin [K08007]
* 112217431: ezrin isoform X1 [K08007]
* 112225465: radixin isoform X1 [K05762]
* 112233735: radixin isoform X1 [K05762]
* 112253689: radixin [K05762]
* 112266424: radixin isoform X1 [K05762]
* 112250243: moesin-like isoform X1 [K05763]
* 112257677: moesin isoform X1 [K05763]
* 112232760: moesin-like isoform X1 [K05763]
* 112239335: moesin-like isoform X1 [K05763]
* 112234667: thymosin beta-11-like [K05764]
* 112253741: thymosin beta-11 [K05764]
* 112257068: thymosin beta-like [K05764]
* 112258325: thymosin beta-11 [K05764]
* 112225288: thymosin beta-12 [K05764]
* 121840376: thymosin beta-like [K05764]
* 112223952: cofilin-2 isoform X1 [K05765]
* 112228798: cofilin-2 [K05765]
* cfl2 (112261603): cofilin-2 [K05765]
* 112231345: cofilin-2 [K05765]
* 112256844: cofilin-2 [K05765]
* cfl1l (112223335): non-muscle cofilin 1-like [K05765]
* cfl1 (112220912): cofilin-1 [K05765]
* 112244504: cofilin-2-like [K05765]
* 112257572: protein phosphatase Slingshot homolog 1 [K05766; EC 3.1.3.16, 3.1.3.48]
* ssh1b (112219453): protein phosphatase Slingshot homolog 1 isoform X1 [K05766; EC 3.1.3.16, 3.1.3.48]
* 112248540: protein phosphatase Slingshot homolog 1 isoform X1 [K05766; EC 3.1.3.16, 3.1.3.48]
* 112256142: protein phosphatase Slingshot homolog 3 [K05766; EC 3.1.3.16, 3.1.3.48]
* 112220834: protein phosphatase Slingshot homolog 3 isoform X1 [K05766; EC 3.1.3.16, 3.1.3.48]
* ssh1a (112262834): protein phosphatase Slingshot homolog 1 isoform X1 [K05766; EC 3.1.3.16, 3.1.3.48]
* 112266071: protein phosphatase Slingshot homolog 2 isoform X2 [K05766; EC 3.1.3.16, 3.1.3.48]
* 112266829: protein phosphatase Slingshot homolog 2 isoform X1 [K05766; EC 3.1.3.16, 3.1.3.48]
* 112239349: vinculin-like [K05700]
* vclb (112257962): vinculin isoform X1 [K05700]
* 112245009: vinculin isoform X1 [K05700]
* iqgap1 (112237930): ras GTPase-activating-like protein IQGAP1 [K16848]
* iqgap3 (112222850): ras GTPase-activating-like protein IQGAP3 [K05767]
* iqgap2 (112248592): ras GTPase-activating-like protein IQGAP2 isoform X1 [K05767]
* 112262778: LOW QUALITY PROTEIN: ras GTPase-activating-like protein IQGAP1 [K05767]
* scinla (112251188): scinderin like a [K05768]
* scinlb (112260281): scinderin like b [K05768]
* 112249834: gelsolin [K05768]
* 112219363: gelsolin [K05768]
* 112246509: gelsolin-like isoform X1 [K05768]
* scin (112264530): adseverin [K05768]
* 112227091: gelsolin [K05768]
* 112229601: adseverin-like [K05768]
* 112243232: gelsolin-like [K05768]
* 112265290: alpha-actinin-4 isoform X2 [K05699]
* actn4 (112266874): alpha-actinin-4 isoform X4 [K05699]
* 112247573: alpha-actinin-1 isoform X1 [K05699]
* 112240545: alpha-actinin-1 isoform X1 [K05699]
* 112252102: adenomatous polyposis coli protein 2-like [K02085]
* 112219719: adenomatous polyposis coli protein [K02085]
* apc (112257414): LOW QUALITY PROTEIN: adenomatous polyposis coli protein [K02085]
* apc2 (112251543): adenomatous polyposis coli protein 2 [K02085]
* spata13 (112215394): uncharacterized protein spata13 isoform X1 [K05769]
* 112215518: uncharacterized protein LOC112215518 isoform X1 [K05769]
* 112227462: uncharacterized protein LOC112227462 isoform X1 [K05769]
* 112227699: uncharacterized protein LOC112227699 isoform X3 [K05769]

## Compounds on the reference map, across all species
1-Acyl-sn-glycerol 3-phosphate; Acetylcholine; 1-Phosphatidyl-D-myo-inositol 4,5-bisphosphate; Phosphatidylinositol-3,4,5-trisphosphate; 1-Phosphatidyl-1D-myo-inositol 3,4-bisphosphate

This pathway is Regulation of actin cytoskeleton - Oncorhynchus tshawytscha (Chinook salmon).
KEGG pathway otw04810

## Related pathways
* MAPK signaling pathway; Focal adhesion; Adherens junction
